Bacteriochlorophyll biosynthesis in Methylobacterium oryzihabitans

Class: Porphyrin-containing compound metabolism. Proteins placed by automatic annotation (unreviewed entries).

Member: magnesium chelatase (EC 6.6.1.1). Genes: bchI (EOE48_05300, A0A3S2VE34)
  protoporphyrin IX + Mg(2+) + ATP + H2O = Mg-protoporphyrin IX + ADP + phosphate + 3 H(+) [RHEA:13961]
Member: chlorophyllide a reductase (EC 1.3.7.15). Genes: bchZ (EOE48_05150, A0A437PEN4)
  bacteriochlorophyllide a + 2 oxidized [2Fe-2S]-[ferredoxin] + ADP + phosphate = 3-acetyl-3-devinylchlorophyllide a + 2 reduced [2Fe-2S]-[ferredoxin] + ATP + H2O + H(+) [RHEA:48944]
  3-deacetyl-3-vinylbacteriochlorophyllide a + 2 oxidized [2Fe-2S]-[ferredoxin] + ADP + phosphate = chlorophyllide a + 2 reduced [2Fe-2S]-[ferredoxin] + ATP + H2O + H(+) [RHEA:37051]
  3-deacetyl-3-(1-hydroxyethyl)bacteriochlorophyllide a + 2 oxidized [2Fe-2S]-[ferredoxin] + ADP + phosphate = 3-devinyl-3-(1-hydroxyethyl)chlorophyllide a + 2 reduced [2Fe-2S]-[ferredoxin] + ATP + H2O + H(+) [RHEA:48948]
Other members. Genes: bchY (EOE48_05145, A0A3S3UCA7)
